# Solute transport > carrier-mediated transport > VIT family

Organism: Chenopodium quinoa
Source: MapMan bin assignment (PLAZA 5.0)

Solute transport > carrier-mediated transport > VIT family > metal cation transporter (VIT) (4):
AUR62004286 AUR62012750 AUR62033371 LOC110731299

Solute transport > carrier-mediated transport > VIT family > metal cation transporter (MEB) (4):
- AUR62005938
- AUR62028124
- AUR62028125
- LOC110727160 (membrane protein of ER body-like protein)

Solute transport > carrier-mediated transport > VIT family > iron cation transporter (VTL) (11):
- AUR62026727
- AUR62026728
- LOC110709140 (vacuolar iron transporter homolog 2-like)
- LOC110725476 (vacuolar iron transporter homolog 4-like)
- AUR62026725
- LOC110725860 (vacuolar iron transporter homolog 2-like)
- AUR62013026
- AUR62026724
- AUR62026723
- LOC110725853 (vacuolar iron transporter homolog 2-like)
- AUR62013556

Identifier: 24.2.12
Parent bin: Solute transport > carrier-mediated transport
Child terms with annotated genes: Solute transport > carrier-mediated transport > VIT family > metal cation transporter (VIT) (4); Solute transport > carrier-mediated transport > VIT family > metal cation transporter (MEB) (4); Solute transport > carrier-mediated transport > VIT family > iron cation transporter (VTL) (11)
